# Phytohormone action > signalling peptides > NCRP (non-cysteine-rich-peptide) category > CLE-TDIF-peptide activity

Organism: Allium sativum
Source: MapMan bin assignment (PLAZA 5.0)

Phytohormone action > signalling peptides > NCRP (non-cysteine-rich-peptide) category > CLE-TDIF-peptide activity > TDIF-peptide receptor (PXY) (1):
Asa5G01398

Identifier: 11.10.1.9
Parent bin: Phytohormone action > signalling peptides > NCRP (non-cysteine-rich-peptide) category
Child terms with annotated genes: Phytohormone action > signalling peptides > NCRP (non-cysteine-rich-peptide) category > CLE-TDIF-peptide activity > TDIF-peptide receptor (PXY) (1)
